Protein export - Salinispora tropica
KEGG pathway stp03060
Organism: Salinispora tropica (Prokaryotes > Bacteria > Actinomycetota > Salinispora)
Projected from a reference pathway through KEGG orthologs, so not all of it need apply to this organism.
Class: Genetic Information Processing > Folding, sorting and degradation

Genes:
* Strop_0973: protein translocase subunit secA [K03070; EC 7.4.2.8]
* Strop_2144: protein translocase subunit secA [K03070; EC 7.4.2.8]
* Strop_1812: protein-export membrane protein SecD [K03072]
* Strop_3939: preprotein translocase, SecE subunit [K03073]
* Strop_1813: protein translocase subunit secF [K03074]
* Strop_3095: protein translocase subunit secG [K03075]
* Strop_3903: protein translocase subunit secY/sec61 alpha [K03076]
* Strop_1310: signal peptidase I [K03100; EC 3.4.21.89]
* Strop_1311: signal peptidase I [K03100; EC 3.4.21.89]
* Strop_3202: lipoprotein signal peptidase [K03101; EC 3.4.23.36]
* Strop_1301: signal recognition particle subunit FFH/SRP54 (srp54) [K03106; EC 3.6.5.4]
* Strop_1295: signal recognition particle-docking protein FtsY [K03110]
* Strop_2252: sec-independent translocation protein mttA/Hcf106 [K03116]
* Strop_0713: hypothetical protein [K03117]
* Strop_2253: Sec-independent protein translocase, TatC subunit [K03118]
* Strop_1811: protein translocase subunit yajC [K03210]
* Strop_4590: 60 kDa inner membrane insertion protein [K03217]
